ABC transporters - Plasmodium relictum
KEGG pathway prel02010
Organism: Plasmodium relictum (Eukaryotes > Protists > Alveolates > Apicomplexans)
The steps and any description are KEGG's general ones. This genome's genes are matched to them by orthology.
Only part of this genome's gene assignments is listed here.
Class: Environmental Information Processing > Membrane transport

Genes
- ABCB7 (PRELSG_1102300): ATP-binding cassette, subfamily B (MDR/TAP), member 10 [K05657]
- MDR1 (PRELSG_1008800): ABC transporter B family member 1, putative [K05658; EC 7.6.2.2]
